# Melanoma - Trichechus manatus latirostris (Florida manatee)
KEGG pathway tmu05218
Organism: Trichechus manatus latirostris (Florida manatee) (Eukaryotes > Animals > Mammals > other Eutheria)
Projected from a reference pathway through KEGG orthologs, so not all of it need apply to this organism.
Class: Human Diseases > Cancer: specific types

## Interactions and regulation (reference wiring, genes placed by orthology)
* Key: -> activation, -| inhibition, => induced expression, =| repressed expression, --- binding, -+- dissociation, ..> indirect effect, -/- lost interaction, ... state change.
* BRAF -> MAP2K1/MAP2K2 (phosphorylation)
* MAP2K1/MAP2K2 -> MAPK3/MAPK1 (phosphorylation)
* MAPK3/MAPK1 => CCND1; CDK4
* EGF group (EGF, FGF1, FGF2, FGF20, FGF5, FGF8, FGF16, FGF6, FGF22, FGF3, FGF17, FGF10, FGF7, FGF9, FGF18, FGF19, FGF21, FGF23, PDGFA, PDGFB, PDGFC, PDGFD, IGF1, HGF) -> EGFR group (EGFR, FGFR1, PDGFRA, PDGFRB, MET, 101355333 [IGF1R])
* EGFR group -> HRAS/KRAS/NRAS
* HRAS/KRAS/NRAS -> BRAF/RAF1/ARAF; PIK3CA group (PIK3CA, PIK3CB, PIK3CD, PIK3R2, PIK3R1, PIK3R3)
* PIK3CA group -> AKT3/AKT2/AKT1 via Phosphatidylinositol-3,4,5-trisphosphate
* AKT3/AKT2/AKT1 -| BAD
* BRAF/RAF1/ARAF -> MAP2K1/MAP2K2 (phosphorylation)
* PTEN -/- Phosphatidylinositol-3,4,5-trisphosphate
* 101345867 [CDKN2A] -/- MDM2
* MDM2 -| TP53
* TP53 => CDKN1A
* CDKN1A -| the complex of CDK4 + CCND1
* the complex of CDK4 + CCND1 phosphorylates RB1
* NRAS -> BRAF/RAF1/ARAF; PIK3CA group
* 101345867 [CDKN2A] -/- the complex of CDK4 + CCND1
* TP53 -/- CDKN1A; GADD45B/GADD45A/GADD45G; BAX; BAK1; DDB2; POLK
* E2F1/E2F2/E2F3 -+- RB1

## Genes
* PIK3CA (101346849): phosphatidylinositol 4,5-bisphosphate 3-kinase catalytic subunit alpha isoform isoform X1 [K00922; EC 2.7.1.153]
* PIK3CB (101358678): phosphatidylinositol 4,5-bisphosphate 3-kinase catalytic subunit beta isoform isoform X1 [K00922; EC 2.7.1.153]
* PIK3CD (101359658): phosphatidylinositol 4,5-bisphosphate 3-kinase catalytic subunit delta isoform isoform X2 [K00922; EC 2.7.1.153]
* PTEN (101355243): phosphatidylinositol-3,4,5-trisphosphate 3-phosphatase and dual-specificity protein phosphatase PTEN [K01110; EC 3.1.3.16, 3.1.3.48, 3.1.3.67]
* CDK4 (101355276): cyclin-dependent kinase 4 [K02089; EC 2.7.11.22]
* BAD (101352047): Bcl-2-antagonist of cell death [K02158]
* BAX (101356564): apoptosis regulator BAX [K02159]
* PIK3R2 (101343804): phosphatidylinositol 3-kinase regulatory subunit beta [K02649]
* PIK3R1 (101347746): phosphatidylinositol 3-kinase regulatory subunit alpha isoform X1 [K02649]
* PIK3R3 (101351035): phosphatidylinositol 3-kinase regulatory subunit gamma [K02649]
* HRAS (101342804): GTPase HRas isoform X2 [K02833]
* POLK (101359617): DNA polymerase kappa [K03511; EC 2.7.7.7]
* EGF (101355971): epidermal growth factor [K04357]
* FGF20 (101344975): fibroblast growth factor 20 [K04358]
* FGF5 (101347190): fibroblast growth factor 5 isoform X1 [K04358]
* FGF8 (101347308): fibroblast growth factor 8 isoform X3 [K04358]
* FGF16 (101348610): fibroblast growth factor 16 [K04358]
* FGF6 (101350986): fibroblast growth factor 6 [K04358]
* FGF22 (101351769): fibroblast growth factor 22 [K04358]
* FGF3 (101353258): fibroblast growth factor 3 [K04358]
* FGF17 (101356322): fibroblast growth factor 17 isoform X1 [K04358]
* FGF10 (101356591): fibroblast growth factor 10 [K04358]
* FGF7 (101357665): fibroblast growth factor 7 [K04358]
* FGF9 (101360972): fibroblast growth factor 9 [K04358]
* FGF18 (101361747): fibroblast growth factor 18 [K04358]
* PDGFA (101344666): platelet-derived growth factor subunit A [K04359]
* EGFR (101356822): epidermal growth factor receptor [K04361; EC 2.7.10.1]
* FGFR1 (101342270): fibroblast growth factor receptor 1 [K04362; EC 2.7.10.1]
* PDGFRA (101348884): platelet-derived growth factor receptor alpha [K04363; EC 2.7.10.1]
* BRAF (101353421): B-Raf proto-oncogene serine/threonine-protein kinase [K04365; EC 2.7.11.1]
* RAF1 (101357840): RAF proto-oncogene serine/threonine-protein kinase [K04366; EC 2.7.11.1]
* MAP2K1 (101343332): mitogen-activated protein kinase kinase 1 [K04368; EC 2.7.12.2]
* MAP2K2 (101341078): mitogen-activated protein kinase kinase 2 [K04369; EC 2.7.12.2]
* MAPK3 (101340589): mitogen-activated protein kinase 1/3 [K04371; EC 2.7.11.24]
* MAPK1 (101358526): mitogen-activated protein kinase 1/3 [K04371; EC 2.7.11.24]
* GADD45B (101348099): growth arrest and DNA-damage-inducible protein [K04402]
* GADD45A (101353013): growth arrest and DNA-damage-inducible protein [K04402]
* GADD45G (101361119): growth arrest and DNA-damage-inducible protein [K04402]
* TP53 (101351852): cellular tumor antigen p53 [K04451]
* AKT3 (101350197): RAC serine/threonine-protein kinase [K04456; EC 2.7.11.1]
* AKT2 (101356099): RAC serine/threonine-protein kinase [K04456; EC 2.7.11.1]
* AKT1 (101360493): RAC serine/threonine-protein kinase [K04456; EC 2.7.11.1]
* CCND1 (101359745): G1/S-specific cyclin-D1 [K04503]
* 101355333: insulin-like growth factor 1 receptor [K05087; EC 2.7.10.1]
* PDGFRB (101360003): platelet-derived growth factor receptor beta [K05089; EC 2.7.10.1]
* MET (101345595): proto-oncogene tyrosine-protein kinase Met [K05099; EC 2.7.10.1]
* PDGFC (101358075): platelet-derived growth factor C isoform X1 [K05450]
* PDGFD (101360702): platelet-derived growth factor D [K05450]
* IGF1 (101361934): insulin-like growth factor 1 [K05459]
* HGF (101344799): hepatocyte growth factor isoform X3 [K05460]
* CDH1 (101350182): cadherin 1, type 1, E-cadherin [K05689]
* RB1 (101355952): retinoblastoma-associated protein isoform X3 [K06618]
* E2F3 (101346679): transcription factor E2F3 isoform X1 [K06620]
* 101345867: cyclin-dependent kinase inhibitor 2A [K06621]
* CDKN1A (101342008): cyclin-dependent kinase inhibitor 1A [K06625]
* MDM2 (101349408): E3 ubiquitin-protein ligase Mdm2 isoform X1 [K06643; EC 2.3.2.27]
* KRAS (101347525): GTPase KRas isoform X3 [K07827]
* NRAS (101344230): GTPase NRas isoform X1 [K07828]
* ARAF (101351589): A-Raf proto-oncogene serine/threonine-protein kinase [K08845; EC 2.7.11.1]
* E2F2 (101357556): transcription factor E2F2 [K09389]
* MITF (101351135): microphthalmia-associated transcription factor isoform X2 [K09455]
* DDB2 (101349998): DNA damage-binding protein 2 [K10140]
* BAK1 (101341201): bcl-2 homologous antagonist\/killer [K14021]
* PDGFB (101344115): platelet-derived growth factor subunit B [K17386]
* E2F1 (101357348): transcription factor E2F1 [K17454]
* FGF1 (101359380): fibroblast growth factor 1 isoform X1 [K18496]
* FGF2 (101342442): LOW QUALITY PROTEIN: fibroblast growth factor 2 [K18497]
* FGF23 (101351251): fibroblast growth factor 23 [K22428]
* FGF21 (101356236): fibroblast growth factor 21 [K22429]
* FGF19 (101354028): fibroblast growth factor 19 [K22603]
